# Galactose metabolism - Thermoanaerobacter pseudethanolicus
KEGG pathway tpd00052
Organism: Thermoanaerobacter pseudethanolicus (Prokaryotes > Bacteria > Clostridia > Thermoanaerobacter)
Derived from the reference map by orthology, which does not show that the pathway is active here.
Class: Metabolism > Carbohydrate metabolism

UDP-Gal biosynthesis, Gal => UDP-Gal (module M00554, complete in this genome)
Step 1: alpha-D-Galactose => alpha-D-Galactose 1-phosphate. ATP + alpha-D-Galactose <=> ADP + alpha-D-Galactose 1-phosphate (R01092, EC 2.7.1.6). Catalysed by galactokinase: Teth39_0603.
Step 2: alpha-D-Galactose 1-phosphate <=> UDP-alpha-D-galactose. UDP-glucose + alpha-D-Galactose 1-phosphate <=> D-Glucose 1-phosphate + UDP-alpha-D-galactose (R00955, EC 2.7.7.12). Catalysed by UDPglucose--hexose-1-phosphate uridylyltransferase: Teth39_0602, Teth39_2003.

Further reactions
- UDP-alpha-D-galactose <=> UDP-glucose. UDP-glucose <=> UDP-alpha-D-galactose (R00291, EC 5.1.3.2). Catalysed by UDP-glucose 4-epimerase: Teth39_0604.
- D-Galactonate => 2-Dehydro-3-deoxy-D-galactonate. D-Galactonate <=> 2-Dehydro-3-deoxy-D-galactonate + H2O (R03033, EC 4.2.1.6). Catalysed by galactonate dehydratase: Teth39_2075.
- D-Tagatose 6-phosphate <=> D-Tagatose 1,6-bisphosphate. D-Tagatose 6-phosphate + ATP <=> D-Tagatose 1,6-bisphosphate + ADP (R03236, EC 2.7.1.11). Catalysed by 6-phosphofructokinase 1: Teth39_0683; ATP-dependent phosphofructokinase / diphosphate-dependent phosphofructokinase: Teth39_0494.
- D-Tagatose 6-phosphate <=> D-Tagatose 1,6-bisphosphate. CTP + D-Tagatose 6-phosphate <=> CDP + D-Tagatose 1,6-bisphosphate (R03237, EC 2.7.1.11). Catalysed by 6-phosphofructokinase 1: Teth39_0683.
- D-Tagatose 6-phosphate <=> D-Tagatose 1,6-bisphosphate. UTP + D-Tagatose 6-phosphate <=> UDP + D-Tagatose 1,6-bisphosphate (R03238, EC 2.7.1.11). Catalysed by 6-phosphofructokinase 1: Teth39_0683.
- D-Tagatose 6-phosphate <=> D-Tagatose 1,6-bisphosphate. ITP + D-Tagatose 6-phosphate <=> IDP + D-Tagatose 1,6-bisphosphate (R03239, EC 2.7.1.11). Catalysed by 6-phosphofructokinase 1: Teth39_0683.
- Galactitol => Galactitol 1-phosphate. Galactitol + Protein N(pi)-phospho-L-histidine <=> Galactitol 1-phosphate + Protein histidine (R05570, EC 2.7.1.200). Catalysed by galactitol PTS system EIIA component: Teth39_2081; galactitol PTS system EIIB component: Teth39_2080.
- Lactose => alpha-D-Glucose + D-Galactose. Lactose + H2O <=> alpha-D-Glucose + D-Galactose (R01678, EC 3.2.1.23). Catalysed by beta-galactosidase: Teth39_0611, Teth39_2182.
- alpha-D-Glucose <=> alpha-D-Glucose 6-phosphate. ATP + alpha-D-Glucose <=> ADP + alpha-D-Glucose 6-phosphate (R01786, EC 2.7.1.2). Catalysed by glucokinase: Teth39_0578, Teth39_2154.
- Galactan => D-Galactose. Galactan + H2O <=> D-Galactose + Galactan (R01105, EC 3.2.1.23). Catalysed by beta-galactosidase: Teth39_0611, Teth39_2182.
- alpha-D-Galactosyl-(1->3)-1D-myo-inositol <=> D-Galactose + myo-Inositol. alpha-D-Galactosyl-(1->3)-1D-myo-inositol + H2O <=> myo-Inositol + D-Galactose (R01194, EC 3.2.1.22). Catalysed by alpha-galactosidase: Teth39_0610.
- Raffinose => Sucrose. Raffinose + H2O <=> D-Galactose + Sucrose (R01103, EC 3.2.1.22). Catalysed by alpha-galactosidase: Teth39_0610.
- Sucrose => D-Glucose + D-Fructose. Sucrose + H2O <=> D-Fructose + D-Glucose (R00801, EC 3.2.1.20, 3.2.1.26). Catalysed by alpha-glucosidase: Teth39_0006; beta-fructofuranosidase: Teth39_0628.
- Raffinose => Melibiose. Raffinose + H2O <=> Melibiose + D-Fructose (R02410, EC 3.2.1.26). Catalysed by beta-fructofuranosidase: Teth39_0628.
- Melibiose => D-Galactose + D-Glucose. Melibiose + H2O <=> D-Galactose + D-Glucose (R01101, EC 3.2.1.22). Catalysed by alpha-galactosidase: Teth39_0610.
- Stachyose => D-Galactose + Raffinose. Stachyose + H2O <=> Raffinose + D-Galactose (R03634, EC 3.2.1.22). Catalysed by alpha-galactosidase: Teth39_0610.
- Stachyose => D-Gal alpha 1->6D-Gal alpha 1->6D-Glucose. Stachyose + H2O <=> D-Gal alpha 1->6D-Gal alpha 1->6D-Glucose + D-Fructose (R03635, EC 3.2.1.26). Catalysed by beta-fructofuranosidase: Teth39_0628.
- D-Gal alpha 1->6D-Gal alpha 1->6D-Glucose => Melibiose + D-Galactose. D-Gal alpha 1->6D-Gal alpha 1->6D-Glucose + H2O <=> D-Galactose + Melibiose (R05549, EC 3.2.1.22). Catalysed by alpha-galactosidase: Teth39_0610.
- D-Glucose 1-phosphate <=> UDP-glucose. UTP + D-Glucose 1-phosphate <=> Diphosphate + UDP-glucose (R00289, EC 2.7.7.9). Catalysed by UTP--glucose-1-phosphate uridylyltransferase: Teth39_1556.
- D-Glucose 1-phosphate <=> alpha-D-Glucose 6-phosphate (R00959, EC 5.4.2.2). Catalysed by phosphomannomutase / phosphoglucomutase: Teth39_1557.
- 3-beta-D-Galactosyl-sn-glycerol <=> Glycerol + D-Galactose. 3-beta-D-Galactosyl-sn-glycerol + H2O <=> D-Galactose + Glycerol (R01104, EC 3.2.1.22). Catalysed by alpha-galactosidase: Teth39_0610.
- Epimelibiose <=> D-Mannose + D-Galactose. Epimelibiose + H2O <=> D-Mannose + D-Galactose (R01329, EC 3.2.1.22). Catalysed by alpha-galactosidase: Teth39_0610.
- Melibiitol <=> D-Sorbitol + D-Galactose. Melibiitol + H2O <=> D-Sorbitol + D-Galactose (R02926, EC 3.2.1.22). Catalysed by alpha-galactosidase: Teth39_0610.

Compounds on the reference map, across all species
UDP-glucose; D-Glucose; UDP-alpha-D-galactose; D-Fructose 6-phosphate; Sucrose; D-Fructose; D-Glucose 1-phosphate; Glycerone phosphate; Glycerol; D-Glyceraldehyde 3-phosphate; D-Galactose; myo-Inositol; D-Mannose; Lactose; alpha-D-Glucose; alpha-D-Galactose 1-phosphate; Raffinose; D-Glyceraldehyde; alpha-D-Glucose 6-phosphate; D-Sorbitol; D-Tagatose; D-Galactonate; alpha-D-Galactose; D-Tagatose 6-phosphate; D-Galactose 6-phosphate; N-Acetyl-D-galactosamine; 2-Dehydro-3-deoxy-D-galactonate; alpha-D-Galactosyl-(1->3)-1D-myo-inositol; 2-Dehydro-3-deoxy-6-phospho-D-galactonate; Stachyose; Galactitol; D-Galactosamine; D-Galactono-1,5-lactone; D-Galactono-1,4-lactone; UDP-alpha-D-galactofuranose; D-Tagatose 1,6-bisphosphate; Lactose 6'-phosphate; Melibiitol; Epimelibiose; 3-beta-D-Galactosyl-sn-glycerol; Melibiose; D-Gal alpha 1->6D-Gal alpha 1->6D-Glucose; Galactan; Galactitol 1-phosphate; N-Acetyl-D-galactosamine 6-phosphate; D-Galactosamine 6-phosphate

Modules complete in this genome
- UDP-Gal biosynthesis, Gal => UDP-Gal (M00554)

Related pathways
- Glycolysis / Gluconeogenesis; Pentose phosphate pathway; Pentose and glucuronate interconversions; Fructose and mannose metabolism; Amino sugar and nucleotide sugar metabolism
